L-tryptophan biosynthesis in Chroogloeocystis siderophila 5.2 s.c.1

Class: Amino-acid biosynthesis. Proteins placed by automatic annotation (unreviewed entries).

Sub-pathway: L-tryptophan from chorismate
Step 1 of 5: anthranilate synthase (EC 4.1.3.27). Genes: trpE (NIES1031_04795, A0A1U7HYC5)
  chorismate + L-glutamine = anthranilate + pyruvate + L-glutamate + H(+) [RHEA:21732]
Step 2 of 5: anthranilate phosphoribosyltransferase (EC 2.4.2.18). Genes: trpD (NIES1031_04350, A0A1U7HXX8)
  N-(5-phospho-beta-D-ribosyl)anthranilate + diphosphate = 5-phospho-alpha-D-ribose 1-diphosphate + anthranilate [RHEA:11768]
Step 3 of 5: phosphoribosylanthranilate isomerase (EC 5.3.1.24). Genes: trpF (NIES1031_20245, A0A1U7HFZ3)
  N-(5-phospho-beta-D-ribosyl)anthranilate = 1-(2-carboxyphenylamino)-1-deoxy-D-ribulose 5-phosphate [RHEA:21540]
Step 4 of 5: indole-3-glycerol-phosphate synthase (EC 4.1.1.48). Genes: trpC (NIES1031_15585, A0A1U7HMC4)
  1-(2-carboxyphenylamino)-1-deoxy-D-ribulose 5-phosphate + H(+) = (1S,2R)-1-C-(indol-3-yl)glycerol 3-phosphate + CO2 + H2O [RHEA:23476]
Step 5 of 5: tryptophan synthase (EC 4.2.1.20). Genes: trpB (NIES1031_20380, A0A1U7HF86), trpA (NIES1031_11700, A0A1U7HS86), trpB (NIES1031_08370, A0A1U7HUW5)
  (1S,2R)-1-C-(indol-3-yl)glycerol 3-phosphate + L-serine = D-glyceraldehyde 3-phosphate + L-tryptophan + H2O [RHEA:10532]
